Reactions with no subsystem in Cupriavidus metallidurans CH34
Subsystem of AGORA2 Cupriavidus metallidurans CH34, a genome-scale metabolic model of Cupriavidus metallidurans CH34, version 2.01. It holds 28 reactions and 21 genes.

1. ATP synthase (four protons for one ATP), periplasmatic
   ADP [cytosol] + 4 H+ [periplasm] + phosphate [cytosol] -> ATP [cytosol] + H2O [cytosol] + 3 H+ [cytosol]

2. cytochrome-c oxidase (2 protons), EC 1.9.3.1
   2 Ferrocytochrome C + 2 H+ + 0.5 O2 -> 2 Ferricytochrome c + H2O  (cytosol)
   Genes: RMET_RS20490 or RMET_RS01330 or RMET_RS10210 or RMET_RS20495 or RMET_RS20485 or RMET_RS01335 or RMET_RS20500 or RMET_RS10215 or (RMET_RS11920 or RMET_RS22290 or RMET_RS10220) or (RMET_RS10225 or RMET_RS11915 or RMET_RS22285) or RMET_RS01350

3. cytochrome-c oxidase (H+/e- = 2), periplasmatic
   2 Ferrocytochrome C [cytosol] + 6 H+ [cytosol] + 0.5 O2 [cytosol] -> 2 Ferricytochrome c [cytosol] + H2O [cytosol] + 4 H+ [periplasm]

4. cytochrome oxidase bd (ubiquinol-8: 2 protons), periplasmatic
   2 H+ [cytosol] + 0.5 O2 [cytosol] + Ubiquinol-8 [cytosol] -> H2O [cytosol] + 2 H+ [periplasm] + Ubiquinone-8 [cytosol]

5. FMNH2-dependent monooxygenase, EC 1.14.14.5
   Reduced FMN + Isethionic acid + O2 -> FMN + glycolaldehyde + H2O + H+ + Sulfite  (cytosol)
   Genes: RMET_RS06910 or RMET_RS11135

6. FMNH2-dependent monooxygenase (methanesulfonate), EC 1.14.14.34, 1.14.14.5, 1.14.14.
   Reduced FMN + methanesulfonate + O2 -> formaldehyde + FMN + H2O + H+ + Sulfite  (cytosol)
   Genes: RMET_RS06910 or RMET_RS11135

7. FMNH2-dependent monooxygenase (ethanesulfonate)
   ethanesulfonate + Reduced FMN + O2 -> Acetaldehyde + FMN + H2O + H+ + Sulfite  (cytosol)
   Genes: RMET_RS06910 or RMET_RS11135

8. FMNH2-dependent monooxygenase (butanesulfonate), EC 1.14.14.5
   butanesulfonate + Reduced FMN + O2 -> Butanal + FMN + H2O + H+ + Sulfite  (cytosol)
   Genes: RMET_RS06910 or RMET_RS11135

9. FMN-dependent monooxygenase (hexanesulfonate)
   Reduced FMN + hexanesulfonate + O2 -> FMN + H2O + H+ + hexanal + Sulfite  (cytosol)
   Genes: RMET_RS06910 or RMET_RS11135

10. FMNH2-dependent monooxygenase (sulfoacetate)
   Reduced FMN + O2 + sulfoacetate -> FMN + glyoxylate + H2O + H+ + Sulfite  (cytosol)
   Genes: RMET_RS06910 or RMET_RS11135

11. hydrogenase (ubiquinone-8: 2 protons), periplasmatic
   Hydrogen [cytosol] + 2 H+ [cytosol] + Ubiquinone-8 [cytosol] -> 2 H+ [periplasm] + Ubiquinol-8 [cytosol]

12. NADH dehydrogenase (ubiquinone-8 ), EC 1.6.5.3
   H+ + NADH + Ubiquinone-8 -> NAD+ + Ubiquinol-8  (cytosol)
   Genes: RMET_RS13185 or RMET_RS22230

13. NADH dehydrogenase (ubiquinone-8 & 3.5 protons), periplasmatic
   4.5 H+ [cytosol] + NADH [cytosol] + Ubiquinone-8 [cytosol] -> 3.5 H+ [periplasm] + NAD+ [cytosol] + Ubiquinol-8 [cytosol]

14. Nitrate reductase (Ubiquinol-8), periplasmatic
   2 H+ [cytosol] + Nitrate [cytosol] + Ubiquinol-8 [cytosol] -> H2O [cytosol] + 2 H+ [periplasm] + Nitrite [cytosol] + Ubiquinone-8 [cytosol]

15. Respiratory nitrate reductase, periplasmic (Ubiquinol), periplasmatic
   Nitrate [periplasm] + Ubiquinol-8 [cytosol] -> H2O [periplasm] + Nitrite [periplasm] + Ubiquinone-8 [cytosol]

16. Cytochrome oxidase, proton pump (Menaquinol), periplasmatic
   4 H+ [cytosol] + Menaquinol 8 [cytosol] + 0.5 O2 [cytosol] -> H2O [cytosol] + 4 H+ [periplasm] + Menaquinone 8 [cytosol]

17. Hydrogenase (menaquinone8: 2 protons), periplasmatic
   Hydrogen [cytosol] + 2 H+ [cytosol] + Menaquinone 8 [cytosol] -> 2 H+ [periplasm] + Menaquinol 8 [cytosol]

18. cytochrome oxidase bd (menaquinol-8: 2 protons), periplasmatic
   2 H+ [cytosol] + Menaquinol 8 [cytosol] + 0.5 O2 [cytosol] -> H2O [cytosol] + 2 H+ [periplasm] + Menaquinone 8 [cytosol]

19. NADH dehydrogenase (menaquinone-8 & 0 protons), EC 1.6.5.3
   H+ + Menaquinone 8 + NADH -> Menaquinol 8 + NAD+  (cytosol)
   Genes: RMET_RS22230 or RMET_RS13185

20. Nitrate reductase (Menaquinol-8), periplasmatic
   2 H+ [cytosol] + Menaquinol 8 [cytosol] + Nitrate [cytosol] -> H2O [cytosol] + 2 H+ [periplasm] + Menaquinone 8 [cytosol] + Nitrite [cytosol]

21. NADH dehydrogenase (menaquinone-8 & 2 protons), periplasmatic
   3 H+ [cytosol] + Menaquinone 8 [cytosol] + NADH [cytosol] -> 2 H+ [periplasm] + Menaquinol 8 [cytosol] + NAD+ [cytosol]

22. Respiratory nitrate reductase, periplasmic (Menaquinol), periplasmatic
   Menaquinol 8 [cytosol] + Nitrate [periplasm] -> H2O [periplasm] + Menaquinone 8 [cytosol] + Nitrite [periplasm]

23. bio1
   0.0079397 10-Formyltetrahydrofolate + 0.0079397 2-Demethylmenaquinone 8 + 0.0079397 5-Methyltetrahydrofolate + 0.0079397 acyl carrier protein + 0.0018061 Peptidoglycan polymer (n subunits) + 0.0079397 Adenosylcobalamin + 0.26756 L-alanine + 0.0079397 S-Adenosyl-L-methionine + 0.1934 L-arginine + 0.14833 L-asparagine + 0.14833 L-aspartate + 41.2914 ATP + 0.0079397 calcium(2+) + 0.0079397 Chloride + 0.0085871 cardiolipin (tetraoctadecanoyl, n-C18:0) + 0.0085871 cardiolipin (14-methyl-hexadecanoyl, anteiso-C17) + 0.0085871 cardiolipin (15-methyl-hexadecanoyl, iso-C17) + 0.0079397 CoA + 0.0079397 Co2+ + 0.025039 core oligosaccharide lipid A + 0.026124 CTP + 0.0079397 Cu2+ + 0.056954 L-cysteine + 0.0098074 dATP + 0.017062 dCTP + 0.017062 dGTP + DNA replication + 0.02504 dTDP-L-rhamnose + 0.0098074 dTTP + 0.0079397 FAD + 0.0079397 Fe2+ + 0.0079397 Fe3+ + 0.261 L-glutamine + 0.261 L-glutamate + 0.40933 Glycine + 0.0079397 Reduced glutathione + 0.042403 GTP + 41.257 H+ + 0.081948 L-histidine + 0.27043 L-isoleucine + 0.0079397 potassium + 0.02504 KDO(2)-lipid IV(A) with laurate + 0.34746 L-leucine + 0.3237 L-lysine + 0.1135 L-methionine + 0.0079397 magnesium + 0.0079397 Mn2+ + 0.0079397 Menaquinone 8 + 0.0079397 NAD+ + 0.0079397 NADP+ + 0.0085871 phosphatidylethanolamine (dioctadecanoyl, n-C18:0) + 0.0085871 Phosphatidylethanolamine (14-methyl-hexadecanoyl, anteiso-C17) + 0.0085871 Phosphatidylethanolamine (15-methyl-hexadecanoyl, iso-C17) + 0.0085871 Phosphatidylglycerol (dioctadecanoyl, n-C18:0) + 0.0085871 Phosphatidylglycerol (14-methyl-hexadecanoyl, anteiso-C17) + 0.0085871 Phosphatidylglycerol (15-methyl-hexadecanoyl, iso-C17) + 0.17619 L-phenylalanine + 0.0079397 Protoheme + 0.16103 L-proline + Protein biosynthesis + 0.0079397 Putrescine + 0.0079397 Pyridoxal 5-phosphate + 0.0079397 Ubiquinone-8 + 0.0079397 Riboflavin + RNA transcription + 0.21675 L-serine + 0.0079397 Siroheme + 0.0079397 sulfate + 0.0079397 Spermidine + 0.0079397 5,6,7,8-Tetrahydrofolate + 0.0079397 Thiamine diphosphate + 0.18684 L-threonine + 0.054496 L-tryptophan + 0.11104 L-tyrosine + 0.0018061 Undecaprenyl diphosphate + 0.028225 UTP + 0.30772 L-valine + 0.0079397 Zinc -> 0.0072242 Peptidoglycan polymer (n-1 subunits) + 41.257 ADP + 0.0079397 apoprotein + Produced biomass + 0.0079397 Cobinamide + 0.0079397 5,6-Dimethylbenzimidazole + 45.354 H2O + 41.2491 phosphate + 0.18489 Diphosphate  (cytosol)

24. Trimethylamine N-oxide reductase menaquinol 8 (extracellular) irreversible, periplasmatic
   H+ [periplasm] + Menaquinol 8 [cytosol] + Trimethylamine N-oxide [periplasm] -> H2O [periplasm] + Menaquinone 8 [cytosol] + trimethylamine [periplasm]

25. Trimethylamine N-oxide reductase demethylmenaquinol 8 (extracellular), periplasmatic
   2-Demethylmenaquinol 8 [cytosol] + H+ [periplasm] + Trimethylamine N-oxide [periplasm] <-> 2-Demethylmenaquinone 8 [cytosol] + H2O [periplasm] + trimethylamine [periplasm]

26. Hydrogenase (Demethylmenaquinone-8: 2 protons), EC 1.12.99.6
   2-Demethylmenaquinone 8 + Hydrogen -> 2-Demethylmenaquinol 8  (cytosol)
   Genes: RMET_RS06535 and RMET_RS06540

27. NADH dehydrogenase (demethylmenaquinone-8 & 2.8 protons), periplasmatic
   2-Demethylmenaquinone 8 [cytosol] + 3.8 H+ [cytosol] + NADH [cytosol] -> 2-Demethylmenaquinol 8 [cytosol] + 2.8 H+ [periplasm] + NAD+ [cytosol]

28. NADH dehydrogenase (demethylmenaquinone-8 & 0 protons), EC 1.6.5.3
   2-Demethylmenaquinone 8 + H+ + NADH -> 2-Demethylmenaquinol 8 + NAD+  (cytosol)
   Genes: RMET_RS13185 or RMET_RS22230

Genes: RMET_RS20490, RMET_RS01330, RMET_RS10210, RMET_RS20495, RMET_RS20485, RMET_RS01335, RMET_RS20500, RMET_RS10215, RMET_RS11920, RMET_RS22290, RMET_RS10220, RMET_RS10225, RMET_RS11915, RMET_RS22285, RMET_RS01350, RMET_RS06910, RMET_RS11135, RMET_RS06535, RMET_RS06540, RMET_RS22230, RMET_RS13185